Organism: Magnolia biondii
Source: MapMan bin assignment (PLAZA 5.0)

ATPase component (1):
MBI08_g39428_MAGBIO

MapMan bin: Chromatin organisation > nucleosome remodeling > ETL1 chromatin remodeling complex
Identifier: 12.4.6
Parent bin: Chromatin organisation > nucleosome remodeling
Child terms with annotated genes: Chromatin organisation > nucleosome remodeling > ETL1 chromatin remodeling complex > ATPase component Etl1 (1)
